Organism: Candidatus Pantoea varia. Proteins placed by automatic annotation (unreviewed entries).

Sub-pathway: glutathione from L-cysteine and L-glutamate
Step 1 of 2: glutamate--cysteine ligase (EC 6.3.2.2). Genes: gshA (SAMN05428971_3347, A0A1I5FQZ8)
  L-cysteine + L-glutamate + ATP = gamma-L-glutamyl-L-cysteine + ADP + phosphate + H(+) [RHEA:13285]
Step 2 of 2: glutathione synthase (EC 6.3.2.3). Genes: gshB (SAMN05428971_3500, A0A1I5G0E5)
  gamma-L-glutamyl-L-cysteine + glycine + ATP = glutathione + ADP + phosphate + H(+) [RHEA:13557]

Pathway: glutathione biosynthesis (sulfur metabolism) in Candidatus Pantoea varia.
